Organism: Yimella lutea. Proteins placed by automatic annotation (unreviewed entries).

Member: glycerol-3-phosphate dehydrogenase [NAD(P)(+)] (EC 1.1.1.94); glycerol-3-phosphate dehydrogenase (NAD(+)) (EC 1.1.1.8). Genes: gpsA (FB459_2932, A0A542EJK6)
  sn-glycerol 3-phosphate + NAD(+) = dihydroxyacetone phosphate + NADH + H(+) [RHEA:11092]
  sn-glycerol 3-phosphate + NADP(+) = dihydroxyacetone phosphate + NADPH + H(+) [RHEA:11096]

Pathway: glycerophospholipid metabolism (membrane lipid metabolism) in Yimella lutea.
